Organism: Mesorhizobium denitrificans. Proteins placed by automatic annotation (unreviewed entries).

Member: L-erythrulose-1-phosphate isomerase (EC 5.3.1.33). Genes: tpiA (DY251_11710, A0A371XDW4)
  L-erythrulose 1-phosphate = D-erythrulose 4-phosphate [RHEA:49588]

Pathway: erythritol degradation (carbohydrate metabolism) in Mesorhizobium denitrificans.
